Gluconeogenesis in Sphingobacterium allocomposti

Class: Carbohydrate biosynthesis. Proteins placed by automatic annotation (unreviewed entries).

Member: glucose-6-phosphate isomerase (EC 5.3.1.9). Genes: pgi (BC792_101341, A0A5S5DRY7)
  alpha-D-glucose 6-phosphate = beta-D-fructose 6-phosphate [RHEA:11816]
Member: triose-phosphate isomerase (EC 5.3.1.1). Genes: tpiA (BC792_1434, A0A5S5CSL4)
  D-glyceraldehyde 3-phosphate = dihydroxyacetone phosphate [RHEA:18585]
Member: phosphoenolpyruvate carboxykinase (ATP) (EC 4.1.1.49). Genes: pckA (BC792_101200, A0A5S5DRI6)
  oxaloacetate + ATP = phosphoenolpyruvate + ADP + CO2 [RHEA:18617]
